N-Glycan biosynthesis - Anarhichas minor (spotted wolffish)
KEGG pathway amir00510
Organism: Anarhichas minor (spotted wolffish) (Eukaryotes > Animals > Fishes > other Teleostei)
Genes are placed on KEGG's reference pathway by orthology. The organism may not use every step.
Only part of this genome's gene assignments is listed here.
Class: Metabolism > Glycan biosynthesis and metabolism

N-glycans or asparagine-linked glycans are major constituents of glycoproteins in eukaryotes. N-glycans are covalently attached to asparagine with the consensus sequence of Asn-X-Ser/Thr by an N-glycosidic bond, GlcNAc b1- Asn. Biosynthesis of N-glycans begins on the cytoplasmic face of the ER membrane with the transferase reaction of UDP-GlcNAc and the lipid-like precursor P-Dol (dolichol phosphate) to generate GlcNAc a1- PP-Dol. After sequential addition of monosaccharides by ALG glycosyltransferases, the N-glycan precursor is attached by the OST (oligosaccharyltransferase) complex to the polypeptide chain that is being synthesized and translocated through the ER membrane. The protein-bound N-glycan precursor is subsequently trimmed, extended, and modified in the ER and Golgi by a complex series of reactions catalyzed by membrane-bound glycosidases and glycosyltransferases. N-glycans thus synthesized are classified into three types: high-mannose type, complex type, and hybrid type. Defects in N-glycan biosynthesis lead to a variety of human diseases known as congenital disorders of glycosylation.

## N-glycan precursor biosynthesis (module M00055, partly present)
1) Dolichyl phosphate => N-Acetyl-D-glucosaminyldiphosphodolichol. Reaction R05969.
2) N-Acetyl-D-glucosaminyldiphosphodolichol => N,N'-Chitobiosyldiphosphodolichol. Reaction R05970.
3) N,N'-Chitobiosyldiphosphodolichol => (GlcNAc)2 (Man)1 (PP-Dol)1. Reaction R05972.
4) (GlcNAc)2 (Man)1 (PP-Dol)1 => (GlcNAc)2 (Man)2 (PP-Dol)1. GDP-D-mannose + G00003 <=> GDP + G00004 (R05973, EC 2.4.1.132). Catalysed by alpha-1,3/alpha-1,6-mannosyltransferase: alg2 (142969423).
5) (GlcNAc)2 (Man)2 (PP-Dol)1 => (GlcNAc)2 (Man)3 (PP-Dol)1. GDP-D-mannose + G00004 <=> GDP + G00005 (R06238, EC 2.4.1.257). Catalysed by alpha-1,3/alpha-1,6-mannosyltransferase: alg2.
6) (GlcNAc)2 (Man)3 (PP-Dol)1 => (GlcNAc)2 (Man)4 (PP-Dol)1. G00005 + GDP-D-mannose <=> G10526 + GDP (R06127, EC 2.4.1.131). Catalysed by alpha-1,2-mannosyltransferase: alg11 (142952948), 142969809.
7) (GlcNAc)2 (Man)4 (PP-Dol)1 => (GlcNAc)2 (Man)5 (PP-Dol)1. G10526 + GDP-D-mannose <=> G00006 + GDP (R06128, EC 2.4.1.131). Catalysed by alpha-1,2-mannosyltransferase: alg11, 142969809.
8) (GlcNAc)2 (Man)5 (PP-Dol)1 => (GlcNAc)2 (Man)6 (PP-Dol)1. Dolichyl phosphate D-mannose + G00006 <=> Dolichyl phosphate + G10595 (R06258, EC 2.4.1.258). Catalysed by alpha-1,3-mannosyltransferase: alg3 (142956247).
9) (GlcNAc)2 (Man)6 (PP-Dol)1 => (GlcNAc)2 (Man)7 (PP-Dol)1. Dolichyl phosphate D-mannose + G10595 <=> Dolichyl phosphate + G10596 (R06259, EC 2.4.1.259). Catalysed by alpha-1,2-mannosyltransferase: alg9 (142960142).
10) (GlcNAc)2 (Man)7 (PP-Dol)1 => (GlcNAc)2 (Man)8 (PP-Dol)1. Dolichyl phosphate D-mannose + G10596 <=> Dolichyl phosphate + G10597 (R06260, EC 2.4.1.260). Catalysed by alpha-1,6-mannosyltransferase: alg12 (142971173).
11) (GlcNAc)2 (Man)8 (PP-Dol)1 => (GlcNAc)2 (Man)9 (PP-Dol)1. Dolichyl phosphate D-mannose + G10597 <=> Dolichyl phosphate + G00007 (R06261, EC 2.4.1.261). Catalysed by alpha-1,2-mannosyltransferase: alg9.
12) From the substrate of step 1: Dolichyl phosphate => Dolichyl beta-D-glucosyl phosphate. UDP-glucose + Dolichyl phosphate <=> UDP + Dolichyl beta-D-glucosyl phosphate (R01005, EC 2.4.1.117). Catalysed by dolichyl-phosphate beta-glucosyltransferase: alg5 (142960505).
13) Dolichyl beta-D-glucosyl phosphate + (GlcNAc)2 (Man)9 (PP-Dol)1 => (Glc)1 (GlcNAc)2 (Man)9 (PP-Dol)1. Dolichyl D-glucosyl phosphate + G00007 <=> Dolichyl phosphate + G10598 (R06262, EC 2.4.1.267). Catalysed by alpha-1,3-glucosyltransferase: alg6 (142946801).
14) (Glc)1 (GlcNAc)2 (Man)9 (PP-Dol)1 => (Glc)2 (GlcNAc)2 (Man)9 (PP-Dol)1. Reaction R06263.
15) (Glc)2 (GlcNAc)2 (Man)9 (PP-Dol)1 => (Glc)3 (GlcNAc)2 (Man)9 (PP-Dol)1. Dolichyl D-glucosyl phosphate + G10599 <=> Dolichyl phosphate + G00008 (R06264, EC 2.4.1.256). Catalysed by alpha-1,2-glucosyltransferase: alg10 (142971044).

## N-glycan biosynthesis, complex type (module M00075, partly present)
1) (GlcNAc)3 (Man)5 (Asn)1 => (GlcNAc)3 (Man)3 (Asn)1. G00013 + 2 H2O <=> G00014 + 2 alpha-D-Mannose (R05984, EC 3.2.1.114). Catalysed by alpha-mannosidase II: man2a2 (142947343).
2) (GlcNAc)3 (Man)3 (Asn)1 => (GlcNAc)4 (Man)3 (Asn)1. UDP-N-acetyl-D-glucosamine + G00014 <=> UDP + G00015 (R05985, EC 2.4.1.143). Catalysed by alpha-1,6-mannosyl-glycoprotein beta-1,2-N-acetylglucosaminyltransferase: mgat2 (142942045).
3) (GlcNAc)4 (Man)3 (Asn)1 => (GlcNAc)5 (Man)3 (Asn)1. Reaction R05986.
4) From the product of step 2: (GlcNAc)4 (Man)3 (Asn)1 => (GlcNAc)5 (Man)3 (Asn)1. UDP-N-acetyl-D-glucosamine + G00015 <=> UDP + G00020 (R05987, EC 2.4.1.145). Catalysed by alpha-1,3-mannosylglycoprotein beta-1,4-N-acetylglucosaminyltransferase A/B: mgat4b (142964796), mgat4a (142965199).
5) (GlcNAc)5 (Man)3 (Asn)1 => (GlcNAc)6 (Man)3 (Asn)1. Reaction R05991.
6) (GlcNAc)6 (Man)3 (Asn)1 => (GlcNAc)7 (Man)3 (Asn)1. Reaction R05992.
7) From the product of step 2: (GlcNAc)4 (Man)3 (Asn)1 => Core fucose. GDP-L-fucose + G00015 <=> GDP + Core fucose (R05988, EC 2.4.1.68). Catalysed by glycoprotein 6-alpha-L-fucosyltransferase: fut8b (142942228).
8) Core fucose => (Gal)2 (GlcNAc)4 (LFuc)1 (Man)3 (Asn)1. 2 UDP-D-galactose + Core fucose <=> 2 UDP + G00017 (R05989, EC 2.4.1.38). Catalysed by beta-1,4-galactosyltransferase 1: b4galt1l (142964674); beta-1,4-galactosyltransferase 2: b4galt2 (142956816); beta-1,4-galactosyltransferase 3: 142965605.
9) (Gal)2 (GlcNAc)4 (LFuc)1 (Man)3 (Asn)1 => DS 3. Reaction R05990.

## N-glycan precursor trimming (module M00073, partly present)
1) (Glc)3 (GlcNAc)2 (Man)9 (Asn)1 => (Glc)2 (GlcNAc)2 (Man)9 (Asn)1. H2O + G00009 <=> beta-D-Glucose + G00171 (R05979, EC 3.2.1.106). Catalysed by mannosyl-oligosaccharide glucosidase: mogs (142949578).
2) (Glc)2 (GlcNAc)2 (Man)9 (Asn)1 => (Glc)1 (GlcNAc)2 (Man)9 (Asn)1. H2O + G00171 <=> D-Glucose + G00010 (R05980, EC 3.2.1.207). Catalysed by mannosyl-oligosaccharide alpha-1,3-glucosidase: ganabb (142962489).
3) (Glc)1 (GlcNAc)2 (Man)9 (Asn)1 => (GlcNAc)2 (Man)9 (Asn)1. H2O + G00010 <=> D-Glucose + G00011 (R05981, EC 3.2.1.207). Catalysed by mannosyl-oligosaccharide alpha-1,3-glucosidase: ganabb.
4) (GlcNAc)2 (Man)9 (Asn)1 => (GlcNAc)2 (Man)8 (Asn)1. Reaction R06722.
5) (GlcNAc)2 (Man)8 (Asn)1 => (GlcNAc)2 (Man)5 (Asn)1. G10694 + 3 H2O <=> G00012 + 3 D-Mannose (R12479, EC 3.2.1.113). Catalysed by mannosyl-oligosaccharide alpha-1,2-mannosidase: man1a1 (142941766), 142965607, man1a2 (142970858).

## Further reactions
(Glc)3 (GlcNAc)2 (Man)9 (PP-Dol)1 + Protein asparagine => Dolichyl diphosphate + (Glc)3 (GlcNAc)2 (Man)9 (Asn)1. Protein asparagine + G00008 <=> Dolichyl diphosphate + G00009 (R05976, EC 2.4.99.18). Catalysed by dolichyl-diphosphooligosaccharide---protein glycosyltransferase subunit 4: ost4 (142941567); dolichyl-diphosphooligosaccharide---protein glycosyltransferase subunit 1 (ribophorin I): rpn1 (142954725); dolichyl-diphosphooligosaccharide---protein glycosyltransferase subunit 2 (ribophorin II): rpn2 (142955339); dolichyl-diphosphooligosaccharide---protein glycosyltransferase subunit DAD1/OST2: dad1 (142956221); dolichyl-diphosphooligosaccharide---protein glycosyltransferase subunit DDOST/WBP1: ddost (142951405); dolichyl-diphosphooligosaccharide---protein glycosyltransferase subunit MAGT1/TUSC3: 142948359, magt1 (142950185); oligosaccharyltransferase complex subunit OSTC: ostc (142971768); transmembrane protein 258: tmem258 (142947539); dolichyl-diphosphooligosaccharide--protein glycosyltransferase subunit KCP2: krtcap2 (142969510).
Dolichol => Dolichyl phosphate. CTP + Dolichol <=> CDP + Dolichyl phosphate (R01018, EC 2.7.1.108). Catalysed by dolichol kinase: dolk (142945005).
(GlcNAc)2 (Man)5 (Asn)1 => (GlcNAc)3 (Man)5 (Asn)1. UDP-N-acetyl-D-glucosamine + G00012 <=> UDP + G00013 (R05983, EC 2.4.1.101). Catalysed by alpha-1,3-mannosyl-glycoprotein beta-1,2-N-acetylglucosaminyltransferase: mgat1a (142965729).
Dolichyl diphosphate => Dolichyl phosphate. Dolichyl diphosphate + H2O <=> Dolichyl phosphate + Orthophosphate (R01004, EC 3.6.1.43). Catalysed by dolichyldiphosphatase: dolpp1 (142944881).

## Interactions and regulation (reference wiring, genes placed by orthology)
man1a1/man1a2/142965607 [MAN1A_C] is linked to mgat1a (relation type not given).
